Cell wall organisation > cell wall proteins > hydroxyproline-rich glycoprotein activities > arabinogalactan-protein activities > lysine-rich arabinogalactan protein
Davidia involucrata, MapMan bin assignment (PLAZA 5.0)

Identifier: 21.4.1.1.2
Parent bin: Cell wall organisation > cell wall proteins > hydroxyproline-rich glycoprotein activities > arabinogalactan-protein activities

Genes assigned to this bin (2):
- Dinv26890
- Dinv30057
